Organism: Methylorubrum salsuginis. Proteins placed by automatic annotation (unreviewed entries).

Member: gamma-glutamyltransferase (EC 2.3.2.2); glutathione gamma-glutamate hydrolase (EC 3.4.19.13). Genes: SAMN04488125_1047 (A0A1I4C1C9)
  an N-terminal (5-L-glutamyl)-[peptide] + an alpha-amino acid = 5-L-glutamyl amino acid + an N-terminal L-alpha-aminoacyl-[peptide] [RHEA:23904]
  glutathione + H2O = L-cysteinylglycine + L-glutamate [RHEA:28807]
  an S-substituted glutathione + H2O = an S-substituted L-cysteinylglycine + L-glutamate [RHEA:59468]

Pathway: glutathione metabolism (sulfur metabolism) in Methylorubrum salsuginis.
